Organism: Nocardioides antri. Proteins placed by automatic annotation (unreviewed entries).

Sub-pathway: dimethylallyl diphosphate from (2E)-4-hydroxy-3-methylbutenyl diphosphate
Step 1 of 1: 4-hydroxy-3-methylbut-2-enyl diphosphate reductase (EC 1.17.7.4). Genes: ispH (F0U47_16780, A0A5B1M1K8)
  isopentenyl diphosphate + 2 oxidized [2Fe-2S]-[ferredoxin] + H2O = (2E)-4-hydroxy-3-methylbut-2-enyl diphosphate + 2 reduced [2Fe-2S]-[ferredoxin] + 2 H(+) [RHEA:24488]
  dimethylallyl diphosphate + 2 oxidized [2Fe-2S]-[ferredoxin] + H2O = (2E)-4-hydroxy-3-methylbut-2-enyl diphosphate + 2 reduced [2Fe-2S]-[ferredoxin] + 2 H(+) [RHEA:24825]

Pathway: dimethylallyl diphosphate biosynthesis (isoprenoid biosynthesis) in Nocardioides antri.
